LOC103324391 targets
Prunus mume, PlantRegMap

Product: myb-like HTH transcriptional regulator family protein
Method: promoter scan with the factor's binding motif, no further support

Genes with the motif in their promoter (174):
LOC103338291, LOC103333222, LOC103327045, LOC103335160, LOC103331511, LOC103334027, LOC103318872, LOC103344144, LOC103324735, LOC103328386, LOC103322072, LOC103324324, LOC103324571, LOC103333525, LOC103336984, LOC103333317, LOC107880382, LOC103328844, LOC103326150, LOC103335271, LOC103344110, LOC103342850, LOC103323561, LOC103323669, LOC103331529,
LOC103343972, LOC103337218, LOC103326759, LOC103332694, LOC107880132, LOC103335876, LOC103332220, LOC103338828, LOC103342424, LOC103323946, LOC103335036, LOC103318620, LOC103322173, LOC103328892, LOC103338914, LOC103326480, LOC103321672, LOC103329713, LOC103342068, LOC103322180, LOC103337343, LOC103320177, LOC103329995, LOC103342615, LOC103342460,
LOC103331003, LOC103344163, LOC103336654, LOC103335331, LOC103323487, LOC103335631, LOC103336729, LOC103324191, LOC103334283, LOC103333178, LOC107881405, LOC103319526, LOC103328637, LOC103320821, LOC103328102, LOC103319646, LOC103330416, LOC103337742, LOC103336064, LOC103334320, TRNAS-GCU, LOC103324445, LOC103329005, LOC103341363, LOC103341595,
LOC103323828, LOC103327685, LOC103326346, LOC103327869, LOC103342439, LOC103340365, LOC103337984, LOC103321268, LOC103320922, LOC107880710, LOC103344698, LOC107880484, LOC103332900, LOC103321848, LOC103340602, LOC103341862, LOC103339261, LOC103328937, LOC103320148, LOC103340425, LOC103319709, LOC103344642, LOC103344712, LOC103330972, LOC103321730,
LOC103331007, LOC103324753, LOC103337931, LOC103325056, LOC103325472, LOC103325377, LOC103329810, LOC103324707, LOC103325677, LOC103321435, LOC103332486, LOC103319388, LOC103343679, LOC103333176, LOC103338996, LOC103338911, LOC103337008, LOC103337539, LOC103343531, LOC103339367, LOC103331623, LOC103319764, LOC103330506, LOC103325082, LOC103330244,
LOC103326584, LOC103322026, LOC103322120, LOC103324380, LOC103326171, LOC103339445, LOC103328247, LOC103335451, LOC103340244, LOC103329732, LOC103327621, LOC103339286, LOC103327615, LOC103330639, LOC103330809, LOC103324910, LOC103340136, LOC103338519, LOC103328292, LOC103322022, LOC103337184, LOC103326882, LOC103336774, LOC103332067, LOC103327788,
LOC103326475, LOC103322851, LOC103337607, LOC103332288, LOC103340447, LOC103333494, LOC103322175, LOC103326567, LOC103325563, LOC103324565, LOC103334207, LOC103335046, LOC103320733, LOC103333751, LOC103329761, LOC103339704, LOC103338492, LOC103327728, LOC103326976, LOC103337976, LOC107881096, LOC103340438, LOC103337985, LOC103340603
